Organism: Pseudooceanicola lipolyticus. Proteins placed by automatic annotation (unreviewed entries).

Sub-pathway: 2,5-dioxopentanoate from D-glucarate
Step 2 of 2: 5-dehydro-4-deoxyglucarate dehydratase (EC 4.2.1.41). Genes: kdgD (CVM52_00155, A0A2M8J721)
  5-dehydro-4-deoxy-D-glucarate + H(+) = 2,5-dioxopentanoate + CO2 + H2O [RHEA:24608]

Pathway: D-glucarate degradation (carbohydrate acid metabolism) in Pseudooceanicola lipolyticus.
